Tetrahydrofolate biosynthesis in Pedobacter psychrophilus

Class: Cofactor biosynthesis. Proteins placed by automatic annotation (unreviewed entries).

Sub-pathway: 2-amino-4-hydroxy-6-hydroxymethyl-7,8-dihydropteridine diphosphate from 7,8-dihydroneopterin triphosphate
Step 3 of 4: dihydroneopterin aldolase (EC 4.1.2.25). Genes: A5893_06925 (A0A179DHX2)
  7,8-dihydroneopterin = 6-hydroxymethyl-7,8-dihydropterin + glycolaldehyde [RHEA:10540]

Sub-pathway: 5,6,7,8-tetrahydrofolate from 7,8-dihydrofolate
Step 1 of 1: dihydrofolate reductase (EC 1.5.1.3). Genes: A5893_15710 (A0A179DCY9)
  (6S)-5,6,7,8-tetrahydrofolate + NADP(+) = 7,8-dihydrofolate + NADPH + H(+) [RHEA:15009]

Not placed at a step:
Other members. Genes: A5893_03310 (A0A179DM77)
